Organism: Malonomonas rubra DSM 5091. Proteins placed by automatic annotation (unreviewed entries).

Sub-pathway: S-adenosyl-L-methionine from L-methionine
Step 1 of 1: methionine adenosyltransferase (EC 2.5.1.6). Genes: metK (SAMN02745165_00841, A0A1M6DXQ8)
  L-methionine + ATP + H2O = S-adenosyl-L-methionine + phosphate + diphosphate [RHEA:21080]

Pathway: S-adenosyl-L-methionine biosynthesis (amino-acid biosynthesis) in Malonomonas rubra DSM 5091.
